# Starch and sucrose metabolism - Lutzomyia longipalpis
KEGG pathway lll00500
Organism: Lutzomyia longipalpis (Eukaryotes > Animals > Insects > Diptera)
Genes are placed on KEGG's reference pathway by orthology. The organism may not use every step.
Only part of this genome's gene assignments is listed here.
Class: Metabolism > Carbohydrate metabolism

Glycogen degradation, glycogen => glucose-6P (module M00855, complete in this genome)
1. Starch => D-Glucose 1-phosphate. Starch + Orthophosphate <=> Amylose + D-Glucose 1-phosphate (R02111, EC 2.4.1.1). Catalysed by glycogen phosphorylase: 129789598; glycogen debranching enzyme: 129787505.
2. D-Glucose 1-phosphate <=> D-Glucose 6-phosphate (R08639, EC 5.4.2.2). Catalysed by phosphoglucomutase: Pgm1 (129797776).

Glycogen biosynthesis, glucose-1P => glycogen/starch (module M00854, partly present)
1. D-Glucose 1-phosphate => UDP-glucose. UTP + D-Glucose 1-phosphate <=> Diphosphate + UDP-glucose (R00289, EC 2.7.7.9). Catalysed by UTP--glucose-1-phosphate uridylyltransferase: UGP (129797014).
2. UDP-glucose => Amylose. UDP-glucose + Amylose <=> UDP + Amylose (R00292, EC 2.4.1.11). Catalysed by glycogen synthase: GlyS (129797500).
3. From the substrate of step 1: D-Glucose 1-phosphate => ADP-glucose. Reaction R00948.
4. ADP-glucose => Amylose. Reaction R02421.
5. Amylose <=> Starch (R02110, EC 2.4.1.18). Catalysed by 1,4-alpha-glucan branching enzyme: AGBE (129794867).

Further reactions
* D-Glucose 6-phosphate => D-Glucose. D-Glucose 6-phosphate + H2O <=> D-Glucose + Orthophosphate (R00303, EC 3.1.3.9). Catalysed by glucose-6-phosphatase: G6P (129791550).
* alpha,alpha-Trehalose => D-Glucose. alpha,alpha-Trehalose + H2O <=> 2 D-Glucose (R00010, EC 3.2.1.28). Catalysed by alpha,alpha-trehalase: 129796304.
* D-Glucose 6-phosphate <=> D-Fructose 6-phosphate (R00771, EC 5.3.1.9). Catalysed by glucose-6-phosphate isomerase: Pgi (129796683).
* UDP-glucose + D-Glucose 6-phosphate => alpha,alpha'-Trehalose 6-phosphate. UDP-glucose + alpha-D-Glucose 6-phosphate <=> UDP + alpha,alpha'-Trehalose 6-phosphate (R02737, EC 2.4.1.15). Catalysed by trehalose 6-phosphate synthase/phosphatase: Tps1 (129789601).
* alpha,alpha'-Trehalose 6-phosphate => alpha,alpha-Trehalose. alpha,alpha'-Trehalose 6-phosphate + H2O <=> alpha,alpha-Trehalose + Orthophosphate (R02778, EC 3.1.3.12). Catalysed by trehalose 6-phosphate phosphatase: 129789737; trehalose 6-phosphate synthase/phosphatase: Tps1.
* Starch <=> Dextrin + Maltose (R02112, EC 3.2.1.1). Catalysed by alpha-amylase: 129795028.
* Maltose => D-Glucose. Maltose + H2O <=> 2 D-Glucose (R00028, EC 3.2.1.20). Catalysed by alpha-glucosidase: 129788999, 129789004, 129796550; lysosomal alpha-glucosidase: 129797460.
* Maltodextrin => Maltose. Maltodextrin + H2O <=> Maltose (R11262, EC 3.2.1.1). Catalysed by alpha-amylase: 129795028.
* Sucrose => D-Glucose + D-Fructose. Sucrose + H2O <=> D-Fructose + D-Glucose (R00801, EC 3.2.1.20). Catalysed by alpha-glucosidase: 129788999, 129789004, 129796550; lysosomal alpha-glucosidase: 129797460.

Other genes on the map
* Pgm2a (129788534): phosphoglucomutase / phosphopentomutase [K15779; EC 5.4.2.2, 5.4.2.7]

Modules complete in this genome
* Glycogen degradation, glycogen => glucose-6P (M00855)
